EMBL GEMs Caldisalinibacter kiritimatiensis L21 TH D2: Transport, Inner Membrane
Organism: Caldisalinibacter kiritimatiensis L21 TH D2
78 reactions and 34 genes.
The model file names no subsystems; reactions are grouped by the subsystem or pathway that their identifiers have in BiGG, VMH, KEGG or MetaCyc, so a group may be only a fragment of its pathway.

1. 1,2 diacylglycerol transport via flipping (periplasm to cytoplasm, n-C12:0)
   1,2-Diacyl-sn-glycerol (didodecanoyl, n-C12:0) [periplasm] -> 1,2-Diacyl-sn-glycerol (didodecanoyl, n-C12:0) [cytosol]

2. 1,2 diacylglycerol transport via flipping (periplasm to cytoplasm, n-C14:0)
   1,2-Diacyl-sn-glycerol (ditetradecanoyl, n-C14:0) [periplasm] -> 1,2-Diacyl-sn-glycerol (ditetradecanoyl, n-C14:0) [cytosol]

3. 1,2 diacylglycerol transport via flipping (periplasm to cytoplasm, n-C16:0)
   1,2-Diacyl-sn-glycerol (dihexadecanoyl, n-C16:0) [periplasm] -> 1,2-Diacyl-sn-glycerol (dihexadecanoyl, n-C16:0) [cytosol]

4. 1,2 diacylglycerol transport via flipping (periplasm to cytoplasm, n-C16:1)
   1,2-Diacyl-sn-glycerol (dihexadec-9-enoyl, n-C16:1) [periplasm] -> 1,2-Diacyl-sn-glycerol (dihexadec-9-enoyl, n-C16:1) [cytosol]

5. 1,2 diacylglycerol transport via flipping (periplasm to cytoplasm, n-C18:0)
   1,2-Diacyl-sn-glycerol (dioctadecanoyl, n-C18:0) [periplasm] -> 1,2-Diacyl-sn-glycerol (dioctadecanoyl, n-C18:0) [cytosol]

6. 1,2 diacylglycerol transport via flipping (periplasm to cytoplasm, n-C18:1)
   1,2-Diacyl-sn-glycerol (dioctadec-11-enoyl, n-C18:1) [periplasm] -> 1,2-Diacyl-sn-glycerol (dioctadec-11-enoyl, n-C18:1) [cytosol]

7. 2-Acyl-sn-glycero-3-phosphoethanolamine (n-C12:0) transporter via facilitated diffusion (periplasm)
   2-Acyl-sn-glycero-3-phosphoethanolamine (n-C12:0) [periplasm] -> 2-Acyl-sn-glycero-3-phosphoethanolamine (n-C12:0) [cytosol]

8. 2-Acyl-sn-glycero-3-phosphoethanolamine (n-C14:0) transporter via facilitated diffusion (periplasm)
   2-Acyl-sn-glycero-3-phosphoethanolamine (n-C14:0) [periplasm] -> 2-Acyl-sn-glycero-3-phosphoethanolamine (n-C14:0) [cytosol]

9. 2-Acyl-sn-glycero-3-phosphoethanolamine (n-C14:1) transporter via facilitated diffusion (periplasm)
   2-Acyl-sn-glycero-3-phosphoethanolamine (n-C14:1) [periplasm] -> 2-Acyl-sn-glycero-3-phosphoethanolamine (n-C14:1) [cytosol]

10. 2-Acyl-sn-glycero-3-phosphoethanolamine (n-C16:0) transporter via facilitated diffusion (periplasm)
   2-Acyl-sn-glycero-3-phosphoethanolamine (n-C16:0) [periplasm] -> 2-Acyl-sn-glycero-3-phosphoethanolamine (n-C16:0) [cytosol]

11. 2-Acyl-sn-glycero-3-phosphoethanolamine (n-C16:1) transporter via facilitated diffusion (periplasm)
   2-Acyl-sn-glycero-3-phosphoethanolamine (n-C16:1) [periplasm] -> 2-Acyl-sn-glycero-3-phosphoethanolamine (n-C16:1) [cytosol]

12. 2-Acyl-sn-glycero-3-phosphoethanolamine (n-C18:0) transporter via facilitated diffusion (periplasm)
   2-Acyl-sn-glycero-3-phosphoethanolamine (n-C18:0) [periplasm] -> 2-Acyl-sn-glycero-3-phosphoethanolamine (n-C18:0) [cytosol]

13. 2-Acyl-sn-glycero-3-phosphoethanolamine (n-C18:1) transporter via facilitated diffusion (periplasm)
   2-Acyl-sn-glycero-3-phosphoethanolamine (n-C18:1) [periplasm] -> 2-Acyl-sn-glycero-3-phosphoethanolamine (n-C18:1) [cytosol]

14. 2-Acyl-sn-glycero-3-phosphoglycerol (n-C14:0) transporter via facilitated diffusion (periplasm)
   2-Acyl-sn-glycero-3-phosphoglycerol (n-C14:0) [periplasm] -> 2-Acyl-sn-glycero-3-phosphoglycerol (n-C14:0) [cytosol]

15. 2-Acyl-sn-glycero-3-phosphoglycerol (n-C16:0) transporter via facilitated diffusion (periplasm)
   2-Acyl-sn-glycero-3-phosphoglycerol (n-C16:0) [periplasm] -> 2-Acyl-sn-glycero-3-phosphoglycerol (n-C16:0) [cytosol]

16. 2-Acyl-sn-glycero-3-phosphoglycerol (n-C16:1) transporter via facilitated diffusion (periplasm)
   2-Acyl-sn-glycero-3-phosphoglycerol (n-C16:1) [periplasm] -> 2-Acyl-sn-glycero-3-phosphoglycerol (n-C16:1) [cytosol]

17. 2-Acyl-sn-glycero-3-phosphoglycerol (n-C18:0) transporter via facilitated diffusion (periplasm)
   2-Acyl-sn-glycero-3-phosphoglycerol (n-C18:0) [periplasm] -> 2-Acyl-sn-glycero-3-phosphoglycerol (n-C18:0) [cytosol]

18. H+/Isovalerate symport (periplasm)
   H+ [periplasm] + 3-Methylbutanoic acid [periplasm] -> H+ [cytosol] + 3-Methylbutanoic acid [cytosol]

19. 3OXOADPt LPAREN pp RPAREN
   H+ [periplasm] + 3-Oxoadipate [periplasm] <-> H+ [cytosol] + 3-Oxoadipate [cytosol]

20. 4 hydroxyphenylacetate transport in via proton symport periplasm
   H+ [periplasm] + 4-Hydroxyphenylacetate [periplasm] -> H+ [cytosol] + 4-Hydroxyphenylacetate [cytosol]
   Genes: WP_006309230.1

21. Acetoacetate transport via proton symport  (periplasm)
   Acetoacetate [periplasm] + H+ [periplasm] <-> Acetoacetate [cytosol] + H+ [cytosol]
   Genes: WP_006317149.1

22. Adenine transport via proton symport (reversible) (periplasm)
   Adenine [periplasm] + H+ [periplasm] <-> Adenine [cytosol] + H+ [cytosol]
   Genes: WP_006314516.1

23. D-alanyl-D-alanine (DalaDala) transport via ABC system (periplasm)
   ATP [cytosol] + H2O [cytosol] + D-Alanyl-D-alanine [periplasm] -> ADP [cytosol] + D-Alanyl-D-alanine [cytosol] + H+ [cytosol] + Phosphate [cytosol]

24. L-aspartate transport in via proton symport (periplasm)
   L-Aspartate [periplasm] + H+ [periplasm] -> L-Aspartate [cytosol] + H+ [cytosol]
   Genes: WP_006315446.1 or WP_052002629.1

25. Butyrate transport via proton symport, reversible (periplasm)
   Butyrate (n-C4:0) [periplasm] + H+ [periplasm] <-> Butyrate (n-C4:0) [cytosol] + H+ [cytosol]
   Genes: WP_006317149.1

26. Cellobiose transport via PEPPyr PTS
   Phosphoenolpyruvate [cytosol] + Cellobiose [extracellular space] -> Pyruvate [cytosol] + 6pgg c [cytosol]
   Genes: (WP_006311214.1 and WP_006314689.1 and WP_006316458.1) or (WP_006311214.1 and WP_006314688.1 and WP_006314689.1 and WP_006314690.1 and WP_006316458.1)

27. CO2 transporter via diffusion (periplasm)
   CO2 [periplasm] <-> CO2 [cytosol]
   Genes: none (spontaneous)

28. L-cysteine uptake via ABC system (periplasm), EC 3.6.3.21
   ATP [cytosol] + H2O [cytosol] + L-Cysteine [periplasm] -> ADP [cytosol] + L-Cysteine [cytosol] + H+ [cytosol] + Phosphate [cytosol]
   Genes: WP_006312380.1 and WP_006312381.1 and WP_006316467.1

29. Iron (II) transport via ABC system (GTP) (periplasm)
   GTP [cytosol] + H2O [cytosol] + Fe2+ [periplasm] -> Fe2+ [cytosol] + GDP [cytosol] + H+ [cytosol] + Phosphate [cytosol]
   Genes: WP_006315669.1

30. Iron (III) transport via ABC system (GTP) (periplasm)
   GTP [cytosol] + H2O [cytosol] + Fe3+ [periplasm] -> Fe3+ [cytosol] + GDP [cytosol] + H+ [cytosol] + Phosphate [cytosol]
   Genes: WP_006315669.1

31. D-fructose transport via PEP:Pyr PTS (periplasm)
   Phosphoenolpyruvate [cytosol] + D-Fructose [periplasm] -> D-Fructose 1-phosphate [cytosol] + Pyruvate [cytosol]
   Genes: WP_006311214.1 and WP_006312396.1 and WP_006316459.1

32. D-gluconate transport via proton symport, reversible (periplasm)
   D-Gluconate [periplasm] + H+ [periplasm] <-> D-Gluconate [cytosol] + H+ [cytosol]
   Genes: WP_006305862.1

33. D-glucuronate transport via proton symport, reversible (periplasm)
   D-Glucuronate [periplasm] + H+ [periplasm] <-> D-Glucuronate [cytosol] + H+ [cytosol]

34. L-glutamate transport via proton symport, reversible (periplasm)
   L-Glutamate [periplasm] + H+ [periplasm] <-> L-Glutamate [cytosol] + H+ [cytosol]
   Genes: WP_006315446.1 or WP_052002629.1

35. Glycerol transport via channel (periplasm)
   Glycerol [cytosol] <-> Glycerol [periplasm]
   Genes: none (spontaneous)

36. Guanine transport in via proton symport (periplasm)
   Guanine [periplasm] + H+ [periplasm] -> Guanine [cytosol] + H+ [cytosol]
   Genes: WP_006310014.1

37. H2O transport via diffusion (periplasm)
   H2O [periplasm] <-> H2O [cytosol]
   Genes: none (spontaneous)

38. Hydrogen transport diffusion (periplasm)
   H2 [periplasm] <-> H2 [cytosol]
   Genes: none (spontaneous)

39. Hexanoate transport via proton symport, reversible (periplasm)
   H+ [periplasm] + Hexanoate (n-C6:0) [periplasm] <-> H+ [cytosol] + Hexanoate (n-C6:0) [cytosol]
   Genes: WP_006317149.1

40. Hypoxanthine transport in via proton symport (periplasm)
   H+ [periplasm] + Hypoxanthine [periplasm] -> H+ [cytosol] + Hypoxanthine [cytosol]
   Genes: WP_006310014.1

41. L-isoleucine transport via ABC system (periplasm)
   ATP [cytosol] + H2O [cytosol] + L-Isoleucine [periplasm] -> ADP [cytosol] + H+ [cytosol] + L-Isoleucine [cytosol] + Phosphate [cytosol]
   Genes: WP_006313864.1 and WP_006313866.1 and WP_006313867.1 and WP_006313868.1 and WP_006313869.1

42. L-leucine transport via ABC system (periplasm)
   ATP [cytosol] + H2O [cytosol] + L-Leucine [periplasm] -> ADP [cytosol] + H+ [cytosol] + L-Leucine [cytosol] + Phosphate [cytosol]
   Genes: WP_006313864.1 and WP_006313866.1 and WP_006313867.1 and WP_006313868.1 and WP_006313869.1

43. L-lysine transport in via proton symport (periplasm)
   H+ [periplasm] + L-Lysine [periplasm] -> H+ [cytosol] + L-Lysine [cytosol]

44. Melibiose transport in via symport (periplasm)
   H+ [periplasm] + Melibiose [periplasm] -> H+ [cytosol] + Melibiose [cytosol]
   Genes: WP_006317026.1

45. Methanol reversible transport via diffusion (periplasm)
   Methanol [periplasm] <-> Methanol [cytosol]
   Genes: none (spontaneous)

46. Nitrate transport in via proton symport (periplasm)
   H+ [periplasm] + Nitrate [periplasm] -> H+ [cytosol] + Nitrate [cytosol]

47. Phosphatidate transport via ABC system (n-C12:0, periplasm)
   ATP [cytosol] + H2O [cytosol] + 1,2-didodecanoyl-sn-glycerol 3-phosphate [cytosol] -> ADP [cytosol] + H+ [cytosol] + Phosphate [cytosol] + 1,2-didodecanoyl-sn-glycerol 3-phosphate [periplasm]
   Genes: WP_006314213.1

48. Phosphatidate transport via ABC system (n-C14:0, periplasm)
   ATP [cytosol] + H2O [cytosol] + 1,2-ditetradecanoyl-sn-glycerol 3-phosphate [cytosol] -> ADP [cytosol] + H+ [cytosol] + Phosphate [cytosol] + 1,2-ditetradecanoyl-sn-glycerol 3-phosphate [periplasm]
   Genes: WP_006314213.1

49. Phosphatidate transport via ABC system (n-C16:0, periplasm)
   ATP [cytosol] + H2O [cytosol] + 1,2-dihexadecanoyl-sn-glycerol 3-phosphate [cytosol] -> ADP [cytosol] + H+ [cytosol] + Phosphate [cytosol] + 1,2-dihexadecanoyl-sn-glycerol 3-phosphate [periplasm]
   Genes: WP_006314213.1

50. Phosphatidate transport via ABC system (n-C16:1, periplasm)
   ATP [cytosol] + H2O [cytosol] + 1,2-dihexadec-9-enoyl-sn-glycerol 3-phosphate [cytosol] -> ADP [cytosol] + H+ [cytosol] + Phosphate [cytosol] + 1,2-dihexadec-9-enoyl-sn-glycerol 3-phosphate [periplasm]
   Genes: WP_006314213.1

51. Phosphatidate transport via ABC system (n-C18:0, periplasm)
   ATP [cytosol] + H2O [cytosol] + 1,2-dioctadecanoyl-sn-glycerol 3-phosphate [cytosol] -> ADP [cytosol] + H+ [cytosol] + Phosphate [cytosol] + 1,2-dioctadecanoyl-sn-glycerol 3-phosphate [periplasm]
   Genes: WP_006314213.1

52. Phosphatidate transport via ABC system (n-C18:1, periplasm)
   ATP [cytosol] + H2O [cytosol] + 1,2-dioctadec-11-enoyl-sn-glycerol 3-phosphate [cytosol] -> ADP [cytosol] + H+ [cytosol] + Phosphate [cytosol] + 1,2-dioctadec-11-enoyl-sn-glycerol 3-phosphate [periplasm]
   Genes: WP_006314213.1

53. Phosphatidylethanolamine transport via ABC system (n-C12:0, periplasm)
   ATP [cytosol] + H2O [cytosol] + Phosphatidylethanolamine (didodecanoyl, n-C12:0) [cytosol] -> ADP [cytosol] + H+ [cytosol] + Phosphate [cytosol] + Phosphatidylethanolamine (didodecanoyl, n-C12:0) [periplasm]
   Genes: WP_006314213.1

54. Phosphatidylethanolamine transport via ABC system (n-C14:0, periplasm)
   ATP [cytosol] + H2O [cytosol] + Phosphatidylethanolamine (ditetradecanoyl, n-C14:0) [cytosol] -> ADP [cytosol] + H+ [cytosol] + Phosphate [cytosol] + Phosphatidylethanolamine (ditetradecanoyl, n-C14:0) [periplasm]
   Genes: WP_006314213.1

55. Phosphatidylethanolamine transport via ABC system (n-C14:1, periplasm)
   ATP [cytosol] + H2O [cytosol] + Phosphatidylethanolamine (ditetradec-7-enoyl, n-C14:1) [cytosol] -> ADP [cytosol] + H+ [cytosol] + Phosphate [cytosol] + Phosphatidylethanolamine (ditetradec-7-enoyl, n-C14:1) [periplasm]
   Genes: WP_006314213.1

56. Phosphatidylethanolamine transport via ABC system (n-C16:0, periplasm)
   ATP [cytosol] + H2O [cytosol] + Phosphatidylethanolamine (dihexadecanoyl, n-C16:0) [cytosol] -> ADP [cytosol] + H+ [cytosol] + Phosphate [cytosol] + Phosphatidylethanolamine (dihexadecanoyl, n-C16:0) [periplasm]
   Genes: WP_006314213.1

57. Phosphatidylethanolamine transport via ABC system (n-C16:1, periplasm)
   ATP [cytosol] + H2O [cytosol] + Phosphatidylethanolamine (dihexadec-9enoyl, n-C16:1) [cytosol] -> ADP [cytosol] + H+ [cytosol] + Phosphate [cytosol] + Phosphatidylethanolamine (dihexadec-9enoyl, n-C16:1) [periplasm]
   Genes: WP_006314213.1

58. Phosphatidylethanolamine transport via ABC system (n-C18:0, periplasm)
   ATP [cytosol] + H2O [cytosol] + Phosphatidylethanolamine (dioctadecanoyl, n-C18:0) [cytosol] -> ADP [cytosol] + H+ [cytosol] + Phosphate [cytosol] + Phosphatidylethanolamine (dioctadecanoyl, n-C18:0) [periplasm]
   Genes: WP_006314213.1

59. Phosphatidylethanolamine transport via ABC system (n-C18:1, periplasm)
   ATP [cytosol] + H2O [cytosol] + Phosphatidylethanolamine (dioctadec-11-enoyl, n-C18:1) [cytosol] -> ADP [cytosol] + H+ [cytosol] + Phosphate [cytosol] + Phosphatidylethanolamine (dioctadec-11-enoyl, n-C18:1) [periplasm]
   Genes: WP_006314213.1

60. Phosphatidylglycerol transport via ABC system (n-C12:0, periplasm)
   ATP [cytosol] + H2O [cytosol] + Phosphatidylglycerol (didodecanoyl, n-C12:0) [cytosol] -> ADP [cytosol] + H+ [cytosol] + Phosphate [cytosol] + Phosphatidylglycerol (didodecanoyl, n-C12:0) [periplasm]
   Genes: WP_006314213.1

61. Phosphatidylglycerol transport via ABC system (n-C14:0, periplasm)
   ATP [cytosol] + H2O [cytosol] + Phosphatidylglycerol (ditetradecanoyl, n-C14:0) [cytosol] -> ADP [cytosol] + H+ [cytosol] + Phosphate [cytosol] + Phosphatidylglycerol (ditetradecanoyl, n-C14:0) [periplasm]
   Genes: WP_006314213.1

62. Phosphatidylglycerol transport via ABC system (n-C16:0, periplasm)
   ATP [cytosol] + H2O [cytosol] + Phosphatidylglycerol (dihexadecanoyl, n-C16:0) [cytosol] -> ADP [cytosol] + H+ [cytosol] + Phosphate [cytosol] + Phosphatidylglycerol (dihexadecanoyl, n-C16:0) [periplasm]
   Genes: WP_006314213.1

63. Phosphatidylglycerol transport via ABC system (n-C16:1, periplasm)
   ATP [cytosol] + H2O [cytosol] + Phosphatidylglycerol (dihexadec-9-enoyl, n-C16:1) [cytosol] -> ADP [cytosol] + H+ [cytosol] + Phosphate [cytosol] + Phosphatidylglycerol (dihexadec-9-enoyl, n-C16:1) [periplasm]
   Genes: WP_006314213.1

64. Phosphatidylglycerol transport via ABC system (n-C18:0, periplasm)
   ATP [cytosol] + H2O [cytosol] + Phosphatidylglycerol (dioctadecanoyl, n-C18:0) [cytosol] -> ADP [cytosol] + H+ [cytosol] + Phosphate [cytosol] + Phosphatidylglycerol (dioctadecanoyl, n-C18:0) [periplasm]
   Genes: WP_006314213.1

65. Phosphatidylglycerophosphate transport via ABC system (n-C12:0, periplasm)
   ATP [cytosol] + H2O [cytosol] + Phosphatidylglycerophosphate (didodecanoyl, n-C12:0) [cytosol] -> ADP [cytosol] + H+ [cytosol] + Phosphate [cytosol] + Phosphatidylglycerophosphate (didodecanoyl, n-C12:0) [periplasm]
   Genes: WP_006314213.1

66. Phosphatidylglycerophosphate transport via ABC system (n-C14:0, periplasm)
   ATP [cytosol] + H2O [cytosol] + Phosphatidylglycerophosphate (ditetradecanoyl, n-C14:0) [cytosol] -> ADP [cytosol] + H+ [cytosol] + Phosphate [cytosol] + Phosphatidylglycerophosphate (ditetradecanoyl, n-C14:0) [periplasm]
   Genes: WP_006314213.1

67. Phosphatidylglycerophosphate transport via ABC system (n-C16:0, periplasm)
   ATP [cytosol] + H2O [cytosol] + Phosphatidylglycerophosphate (dihexadecanoyl, n-C16:0) [cytosol] -> ADP [cytosol] + H+ [cytosol] + Phosphate [cytosol] + Phosphatidylglycerophosphate (dihexadecanoyl, n-C16:0) [periplasm]
   Genes: WP_006314213.1

68. Phosphatidylglycerophosphate transport via ABC system (n-C16:1, periplasm)
   ATP [cytosol] + H2O [cytosol] + Phosphatidylglycerophosphate (dihexadec-9-enoyl, n-C16:1) [cytosol] -> ADP [cytosol] + H+ [cytosol] + Phosphate [cytosol] + Phosphatidylglycerophosphate (dihexadec-9-enoyl, n-C16:1) [periplasm]
   Genes: WP_006314213.1

69. Phosphatidylglycerophosphate transport via ABC system (n-C18:0, periplasm)
   ATP [cytosol] + H2O [cytosol] + Phosphatidylglycerophosphate (dioctadecanoyl, n-C18:0) [cytosol] -> ADP [cytosol] + H+ [cytosol] + Phosphate [cytosol] + Phosphatidylglycerophosphate (dioctadecanoyl, n-C18:0) [periplasm]
   Genes: WP_006314213.1

70. Inorganic diphosphatase (one proton translocation) (periplasm), EC 3.6.1.1
   H2O [cytosol] + Diphosphate [cytosol] -> 2 Phosphate [cytosol] + H+ [periplasm]
   Genes: WP_034429471.1

71. Na+/Propionate symporter (periplasm)
   Sodium [periplasm] + Propionate (n-C3:0) [periplasm] -> Sodium [cytosol] + Propionate (n-C3:0) [cytosol]
   Genes: WP_006312382.1

72. Na+/Proline-L symporter (periplasm)
   Sodium [periplasm] + L-Proline [periplasm] -> Sodium [cytosol] + L-Proline [cytosol]
   Genes: WP_006312382.1

73. D-ribose transport via ABC system (periplasm), EC 3.6.3.17
   ATP [cytosol] + H2O [cytosol] + D-Ribose [periplasm] -> ADP [cytosol] + H+ [cytosol] + Phosphate [cytosol] + D-Ribose [cytosol]
   Genes: WP_006306227.1 and WP_006306228.1 and WP_006306229.1 and WP_006306230.1

74. Sucrose transport via PEP:Pyr  (periplasm)
   Phosphoenolpyruvate [cytosol] + Sucrose [periplasm] -> Pyruvate [cytosol] + Sucrose 6-phosphate [cytosol]
   Genes: WP_006310040.1

75. Trehalose transport via PEP:Pyr PTS (periplasm), EC 2.7.1.69
   Phosphoenolpyruvate [cytosol] + Trehalose [periplasm] -> Pyruvate [cytosol] + Alpha,alpha'-Trehalose 6-phosphate [cytosol]
   Genes: WP_006309232.1

76. L-valine transport via ABC system (periplasm)
   ATP [cytosol] + H2O [cytosol] + L-Valine [periplasm] -> ADP [cytosol] + H+ [cytosol] + Phosphate [cytosol] + L-Valine [cytosol]
   Genes: WP_006313864.1 and WP_006313866.1 and WP_006313867.1 and WP_006313868.1 and WP_006313869.1

77. D-arabinose transport via ABC system (periplasm)
   ATP [cytosol] + H2O [cytosol] + D Arabinose [periplasm] -> ADP [cytosol] + H+ [cytosol] + Phosphate [cytosol] + D Arabinose [cytosol]

78. D-arabinose transport via proton antiport (periplasm)
   H+ [periplasm] + D Arabinose [cytosol] -> H+ [cytosol] + D Arabinose [periplasm]
   Genes: WP_006309207.1